A KEGG organism pathway
Organism: Macaca fascicularis (crab-eating macaque) (Eukaryotes > Animals > Mammals > Primates)
Derived from the reference map by orthology, which does not show that the pathway is active here.

Interactions and regulation (reference wiring, genes placed by orthology):
  The complex of WASF1 + ABI2 + BRK1/102127530 [C3ORF10] + NCKAP1L/NCKAP1 + CYFIP2/CYFIP1 activates ARPC5 group (ARPC5, ARPC5L, ARPC4, ARPC3, ARPC1A, ARPC1B, ACTR3B, ACTR3, ACTR2, ARPC2, 102115869 [ARPC5], 102135583 [ARPC3]).
  ARPC5 group activates ACTG1 group (ACTG1, ACTB, 102118153 [ACTB_G1], 102120642 [ACTB_G1], 102145994 [ACTB_G1]).
  WNT16 group (WNT16, WNT4, WNT1, WNT2, WNT2B, WNT3, WNT3A, WNT5B, WNT5A, WNT6, WNT7B, WNT7A, WNT8A, WNT8B, WNT10B, WNT10A, WNT11, WNT9A, WNT9B) activates the complex of LRP6/LRP5 + FZD10 group (FZD10, FZD9, FZD2, FZD8, FZD5, FZD3, FZD1, FZD7, FZD4, FZD6).
  The complex of LRP6/LRP5 + FZD10 group activates DVL3/DVL1/DVL2.
  DVL3/DVL1/DVL2 inhibits the complex of GSK3B + AXIN1/AXIN2 + APC2/APC.
  CDH2 group (CDH2, CDH3, CDH4, CDH5, CDH7, CDH8, CDH10, CDH11, CDH12, CDH13, CDH15, CDH16, CDH17, CDH18, CDH20, CDH19, CDH26, CDH22, CDH1, 102116847 [CDH23]) dissociates from CTNND1/CTNND2 and CTNNB1.
  CTNND1/CTNND2 activates VAV3/VAV1/VAV2.
  CTNND1/CTNND2 inhibits RHOA.
  VAV3/VAV1/VAV2 activates CDC42/102124817 [CDC42]/102125726 [CDC42] and RAC1 group (RAC1, RAC2, RAC3, 102134837 [RAC1]).
  RHOA activates ROCK1/ROCK2.
  ROCK1/ROCK2 indirectly activates CHUK group (CHUK, IKBKB, IKBKG, 135964355 [IKBKG]).
  CHUK group phosphorylates NFKBIA.
  NFKBIA dissociates from the complex of NFKB1 + RELA.
  CTNNB1 indirectly activates CTNNB1.
  CTNNB1 dissociates from CTNNA1/CTNNA3/CTNNA2.
  CTNNB1 activates the complex of LEF1 group (LEF1, TCF7, TCF7L2, TCF7L1) + EP300/CREBBP.
  CTNNA1/CTNNA3/CTNNA2 inhibits CHUK group.
  GSK3B inhibits CTNNB1 by phosphorylation.
  The complex of 102136630 [PCDHA] + PCDHB3 group (PCDHB3, PCDHB10, PCDHB12, PCDHB1, PCDHB2, PCDHB16, PCDHB7, PCDHB14, PCDHB11, PCDHB13, 102116405 [PCDHB], 102142377 [PCDHB], 102143015 [PCDHB], 102144815 [PCDHB], 102145552 [PCDHB], 102146571 [PCDHB], 107130077 [PCDHB]) + PCDHGB3/PCDHGB1 inhibits PTK2B and PTK2.
  PTK2B inhibits RAC1 group.
  PTK2B inhibits GSK3B by phosphorylation.
  RAC1 group activates WASF1.
  PCDHGB3/PCDHGB1 inhibits CTNNB1.
  AXIN1/AXIN2 activates the complex of GSK3B + APC2/APC + CSNK1A1/CSNK1A1L.
  PPP1R1B inhibits PPP1CC/PPP1CB/PPP1CA.
  CDH2 group binds CTNNB1, JUP and CTNND1/CTNND2.
  CDH2 group activates EGFR/ERBB2, FGFR1, MET, FLT4/KDR, IGF1R and PDGFRA/PDGFRB.
  CTNND1/CTNND2 activates ARHGAP35.
  ARHGAP35 inhibits RHOA.
  JUP binds CTNNA1/CTNNA3/CTNNA2.
  CTNNA1/CTNNA3/CTNNA2 binds LIMD1/AJUBA, ACTG1 group and FMN1 group (FMN1, AFDN, LIMA1, TJP1, VCL, ACTN4, ACTN1).
  CTNNA1/CTNNA3/CTNNA2 activates the complex of WWC1 + NF2.
  LIMD1/AJUBA indirectly activates the complex of TEAD2 group (TEAD2, TEAD1, TEAD3, TEAD4) + YAP1/WWTR1.
  LIMD1/AJUBA inhibits the complex of LATS1/LATS2 + MOB1B/MOB1A.
  The complex of LATS1/LATS2 + MOB1B/MOB1A inhibits the complex of TEAD2 group + YAP1/WWTR1 by phosphorylation.
  FMN1 group binds ACTG1 group.
  CTNNB1 binds CTNNA1/CTNNA3/CTNNA2.
  WWC1 activates the complex of LATS1/LATS2 + MOB1B/MOB1A.
  NF2 activates the complex of SAV1 + STK3.
  The complex of SAV1 + STK3 activates LATS1/LATS2 by phosphorylation.
  PCDH7 group (PCDH7, PCDH1, PCDH9, PCDH11X, PCDH20) inhibits PPP1CC/PPP1CB/PPP1CA and CTNNB1.
  PCDH8 group (PCDH8, PCDH10, PCDH12, PCDH18, PCDH17, PCDH19) indirectly activates the complex of GSK3B + APC2/APC + CSNK1A1/CSNK1A1L.
  PCDH8 group activates TAOK3/TAOK1/TAOK2.
  PCDH8 group binds CDH2/CDH11.
  TAOK3/TAOK1/TAOK2 activates MAP2K3 by phosphorylation.
  MAP2K3 activates MAPK12 group (MAPK12, MAPK13, MAPK14, MAPK11) by phosphorylation.
  MAPK12 group activates the complex of CDH2 + PCDH8 group + TAOK3/TAOK1/TAOK2.
  EGFR/ERBB2 indirectly activates RRAS2 group (RRAS2, MRAS, HRAS, KRAS, NRAS, RRAS).
  RRAS2 group activates RAF1.
  RAF1 activates MAP2K1/MAP2K2 by phosphorylation.
  MAP2K1/MAP2K2 activates MAPK3/MAPK1 by phosphorylation.
  PCDH8 group binds CDH2 and the complex of WASF1 + ABI2 + BRK1/102127530 [C3ORF10] + NCKAP1L/NCKAP1 + CYFIP2/CYFIP1.
  The complex of WASF1 + ABI2 + BRK1/102127530 [C3ORF10] + NCKAP1L/NCKAP1 + CYFIP2/CYFIP1 activates ARPC5 group.
  ACTG1 group indirectly activates CDH2 and GABRR3 group (GABRR3, GABRR2, GABRR1, GABRA4, GABRA2, GABRA3, GABRA5, GABRA6, GABRA1, GABRB1, GABRB3, GABRB2, GABRD, GABRE, GABRG1, GABRG3, GABRG2, GABRP, GABRQ).
  PCDH8 group binds GABRR3 group.
  DSG1 binds ERBIN.
  ERBIN inhibits SHOC2.
  SHOC2 activates RRAS2 group.
  DSG3 binds PKP1.
  PKP1 inhibits the complex of YWHAQ group (YWHAQ, YWHAB, YWHAZ, YWHAE, YWHAH, YWHAG, 102138573 [YWHAB_Q_Z], 107126481 [YWHAB_Q_Z], 123573615 [YWHAB_Q_Z], 101865451 [YWHAE]) + YAP1/WWTR1.
  PKP2 indirectly activates YAP1/WWTR1.
  PCDH15 binds 102116847 [CDH23].
  102116847 [CDH23] binds USH1C/USH1G.
  USH1C/USH1G binds MYO1B group (MYO1B, MYO1C, MYO1H, MYO1G, MYO1A, MYO1D, MYO1E, MYO1F, MYO7A).
  102116847 [CDH23] binds PCDH15.
  PCDH15 binds the complex of LHFPL1 group (LHFPL1, LHFPL6, LHFPL3, LHFPL4, LHFPL2, LHFPL5) + TMIE + TMC7 group (TMC7, TMC8, TMC6, TMC4, TMC2, TMC3, TMC1, TMC5) + CIB2.
  WNT16 group activates the complex of LRP6/LRP5 + FZD10 group.
  The complex of LRP6/LRP5 + FZD10 group indirectly activates CTNNB1.
  CTNNB1 activates the complex of LEF1 group + EP300/CREBBP.
  The complex of DSG4 group (DSG4, DSG1, DSG2, DSG3) + DSC1/DSC2/DSC3 binds the complex of PKP3/PKP1/PKP2 + DSP + JUP.
  The complex of DSG4 group + DSC1/DSC2/DSC3 indirectly activates GJA1 and SCN3B group (SCN3B, SCN1B, SCN2B, SCN4B, SCN5A).
  The complex of PKP3/PKP1/PKP2 + DSP + JUP binds KRT40 group (KRT40, KRT39, KRT23, KRT20, KRT12, KRT10, KRT33A, KRT34, KRT37, KRT38, KRT32, KRT35, KRT18, KRT36, KRT13, KRT15, KRT19, KRT9, KRT14, KRT16, KRT17, KRT26, KRT25, KRT28, KRT27, KRT72, KRT80, KRT7, KRT81, KRT84, KRT82, KRT75, KRT3, KRT76, KRT77, KRT1, KRT2, KRT73, KRT74, KRT71, KRT5, KRT6A, KRT4, KRT79, KRT78, KRT8, DES, VIM, 102115317 [KRT1], 102117382 [KRT1], 102127963 [KRT1], 102127965 [KRT1], 102128765 [KRT1], 102129383 [KRT1], 102130077 [KRT1], 102134689 [KRT1], 102140578 [KRT1], 102141193 [KRT1], 102144268 [KRT1], 102145782 [KRT1], 107126985 [KRT1], 123574677 [KRT1], 102118953 [KRT2], 102119711 [KRT2], 102120099 [KRT2], 102120872 [KRT2], 102120983 [KRT2], 102121355 [KRT2], 102128687 [KRT2], 102138832 [KRT2], 102142476 [KRT2], 123567642 [KRT2]).
  JUP inhibits CTNNB1.
  DCHS1 binds FAT4.
  FAT4 binds AMOTL2/AMOTL1, the complex of MPDZ + PALS1 and ATN1/RERE.
  CELSR3/CELSR2/CELSR1 binds the complex of CELSR3/CELSR2/CELSR1 + VANGL1/VANGL2.
  FAT3/FAT1/FAT2 binds ATN1/RERE, ABI2 group (ABI2, NCKAP1L, NCKAP1, CYFIP2, CYFIP1, BRK1, WASF1, 102127530 [C3ORF10]) and EVL/ENAH/VASP.
  VANGL1/VANGL2 activates PRICKLE3 group (PRICKLE3, PRICKLE2, PRICKLE1, PRICKLE4).
  WNT5B/WNT5A/WNT11 activates the complex of CELSR3/CELSR2/CELSR1 + FZD10 group.
  The complex of CELSR3/CELSR2/CELSR1 + FZD10 group activates the complex of DVL3/DVL1/DVL2 + ANKRD6.
  The complex of DVL3/DVL1/DVL2 + ANKRD6 activates DAAM2/DAAM1.
  The complex of DVL3/DVL1/DVL2 + ANKRD6 indirectly activates RAC1 group.
  DAAM2/DAAM1 dissociates from RHOA.
  RHOA indirectly activates MAPK9/MAPK10/MAPK8.
  RAC1 group indirectly activates MAPK9/MAPK10/MAPK8.

Genes:
  WNT2 (102129174): protein Wnt-2 isoform X1 [K00182]
  WNT2B (102130917): protein Wnt-2b [K00182]
  WNT3 (102129654): proto-oncogene Wnt-3 isoform X1 [K00312]
  WNT3A (102131688): protein Wnt-3a isoform X1 [K00312]
  WNT4 (102143058): protein Wnt-4 isoform X1 [K00408]
  WNT5B (102129552): protein Wnt-5b isoform X1 [K00444]
  WNT5A (102146380): protein Wnt-5a isoform X1 [K00444]
  WNT6 (102132660): protein Wnt-6 [K00445]
  WNT7B (102135636): protein Wnt-7b isoform X2 [K00572]
  WNT7A (102137321): protein Wnt-7a isoform X1 [K00572]
  WNT8A (102120527): protein Wnt-8a isoform X1 [K00714]
  WNT8B (102121324): protein Wnt-8b [K00714]
  WNT9A (101867270): protein Wnt-9a isoform X1 [K01064]
  WNT9B (102130297): protein Wnt-9b [K01064]
  WNT10B (102121241): protein Wnt-10b isoform X2 [K01357]
  WNT10A (102133672): protein Wnt-10a [K01357]
  WNT11 (102130649): protein Wnt-11 isoform X2 [K01384]
  WNT16 (102142460): protein Wnt-16 [K01558]
  APC2 (102123489): adenomatous polyposis coli protein 2 isoform X3 [K02085]
  APC (102126553): adenomatous polyposis coli protein isoform X7 [K02085]
  CTNNB1 (102146984): catenin beta-1 isoform X1 [K02105]
  AXIN1 (102142970): axin-1 isoform X1 [K02157]
  FZD2 (102121830): frizzled-2 [K02235]
  FZD3 (102115052): frizzled-3 isoform X2 [K02329]
  DVL3 (102130032): segment polarity protein dishevelled homolog DVL-3 isoform X1 [K02353]
  DVL1 (102138928): segment polarity protein dishevelled homolog DVL-1 isoform X2 [K02353]
  DVL2 (102143975): segment polarity protein dishevelled homolog DVL-2 isoform X1 [K02353]
  FZD4 (102134081): frizzled-4 isoform X2 [K02354]
  FZD8 (102129777): frizzled-8 [K02375]
  FZD5 (102143139): frizzled-5 [K02375]
  FZD6 (102131578): frizzled-6 isoform X1 [K02376]
  FZD1 (102123369): frizzled-1 [K02432]
  FZD7 (102128172): frizzled-7 [K02432]
  NFKB1 (102138273): nuclear factor NF-kappa-B p105 subunit isoform X3 [K02580]
  TCF7 (102142248): LOW QUALITY PROTEIN: transcription factor 7 [K02620]
  HRAS (102118744): GTPase HRas [K02833]
  FZD10 (102127626): frizzled-10 [K02842]
  FZD9 (102142058): frizzled-9 [K02842]
  LRP6 (102144265): low-density lipoprotein receptor-related protein 6 isoform X1 [K03068]
  LRP5 (102145061): low-density lipoprotein receptor-related protein 5 isoform X6 [K03068]
  GSK3B (102133756): glycogen synthase kinase-3 beta isoform X1 [K03083; EC 2.7.11.26]
  WNT1 (102120871): proto-oncogene Wnt-1 [K03209]
  EGFR (102138724): epidermal growth factor receptor isoform X1 [K04361; EC 2.7.10.1]
  FGFR1 (102144714): fibroblast growth factor receptor 1 isoform X12 [K04362; EC 2.7.10.1]
  PDGFRA (102138392): platelet-derived growth factor receptor alpha [K04363; EC 2.7.10.1]
  RAF1 (102125312): RAF proto-oncogene serine/threonine-protein kinase isoform X1 [K04366; EC 2.7.11.1]
  MAP2K1 (102141214): dual specificity mitogen-activated protein kinase kinase 1 isoform X1 [K04368; EC 2.7.12.2]
  MAP2K2 (102140855): dual specificity mitogen-activated protein kinase kinase 2 isoform X1 [K04369; EC 2.7.12.2]
  MAPK3 (102116996): mitogen-activated protein kinase 3 isoform X1 [K04371; EC 2.7.11.24]
  MAPK1 (102145011): mitogen-activated protein kinase 1 [K04371; EC 2.7.11.24]
  AXIN2 (102129656): axin-2 isoform X2 [K04385]
  RAC1 (101866593): ras-related C3 botulinum toxin substrate 1 isoform X2 [K04392]
  102134837: ras-related C3 botulinum toxin substrate 1-like [K04392]
  CDC42 (101925934): cell division control protein 42 homolog isoform X1 [K04393]
  102124817: cell division control protein 42 homolog [K04393]
  102125726: cell division control protein 42 homolog [K04393]
  STK3 (101925889): serine/threonine-protein kinase 3 isoform X2 [K04412]
  TAOK3 (101865593): serine/threonine-protein kinase TAO3 isoform X1 [K04429; EC 2.7.11.1]
  TAOK1 (101925720): serine/threonine-protein kinase TAO1 isoform X1 [K04429; EC 2.7.11.1]
  TAOK2 (102130853): serine/threonine-protein kinase TAO2 isoform X1 [K04429; EC 2.7.11.1]
  MAP2K3 (102116823): dual specificity mitogen-activated protein kinase kinase 3 isoform X1 [K04432; EC 2.7.12.2]
  MAPK9 (102118497): mitogen-activated protein kinase 9 isoform X1 [K04440; EC 2.7.11.24]
  MAPK10 (102121272): mitogen-activated protein kinase 10 isoform X1 [K04440; EC 2.7.11.24]
  MAPK8 (102126339): mitogen-activated protein kinase 8 isoform X2 [K04440; EC 2.7.11.24]
  MAPK12 (101867305): mitogen-activated protein kinase 12 isoform X1 [K04441; EC 2.7.11.24]
  MAPK13 (101867352): mitogen-activated protein kinase 13 isoform X2 [K04441; EC 2.7.11.24]
  MAPK14 (101926770): mitogen-activated protein kinase 14 isoform X3 [K04441; EC 2.7.11.24]
  MAPK11 (102134421): mitogen-activated protein kinase 11 isoform X1 [K04441; EC 2.7.11.24]
  CHUK (102115964): inhibitor of nuclear factor kappa-B kinase subunit alpha isoform X1 [K04467; EC 2.7.11.10]
  TCF7L1 (102125513): transcription factor 7-like 1 isoform X2 [K04490]
  TCF7L2 (102116470): transcription factor 7-like 2 isoform X1 [K04491]
  LEF1 (101925349): lymphoid enhancer-binding factor 1 isoform X2 [K04492]
  EP300 (102131731): histone acetyltransferase p300 isoform X2 [K04498; EC 2.3.1.48]
  CREBBP (102135037): CREB-binding protein isoform X2 [K04498; EC 2.3.1.48]
  PSEN1 (102138674): presenilin-1 isoform X1 [K04505; EC 3.4.23.-]
  VANGL1 (102130793): vang-like [K04510]
  VANGL2 (102139808): vang-like [K04510]
  PRICKLE3 (102118585): prickle [K04511]
  PRICKLE2 (102129030): prickle [K04511]
  PRICKLE1 (102134323): prickle [K04511]
  PRICKLE4 (123566752): prickle [K04511]
  DAAM2 (102144285): disheveled-associated activator of morphogenesis 2 [K04512]
  DAAM1 (102145961): disheveled-associated activator of morphogenesis 1 isoform X1 [K04512]
  RHOA (101865630): transforming protein RhoA [K04513]
  ROCK1 (102140851): rho-associated protein kinase 1 isoform X1 [K04514; EC 2.7.11.39]
  PSEN2 (102117766): presenilin-2 isoform X1 [K04522; EC 3.4.23.-]
  CELSR1 (102133629): cadherin EGF LAG seven-pass G-type receptor 1 isoform X1 [K04600]
  CELSR2 (102125299): LOW QUALITY PROTEIN: cadherin EGF LAG seven-pass G-type receptor 2 [K04601]
  CELSR3 (102118794): cadherin EGF LAG seven-pass G-type receptor 3 isoform X4 [K04602]
  NFKBIA (101867458): NF-kappa-B inhibitor alpha [K04734]
  RELA (101867324): transcription factor p65 isoform X1 [K04735]
  SCN5A (102120184): sodium channel protein type 5 subunit alpha isoform X2 [K04838]
  SCN1B (102120080): sodium channel subunit beta-1 isoform X4 [K04845]
  SCN2B (102129486): voltage-gated sodium channel type II beta [K04846]
  SCN3B (102139038): voltage-gated sodium channel type III beta [K04847]
  SCN4B (102129104): sodium channel subunit beta-4 isoform X1 [K04848]
  ERBB2 (102146608): receptor tyrosine-protein kinase ErbB-2 isoform X1 [K05083; EC 2.7.10.1]
  IGF1R (102130142): insulin-like growth factor 1 receptor isoform X1 [K05087; EC 2.7.10.1]
  PDGFRB (101867161): platelet-derived growth factor receptor beta isoform X2 [K05089; EC 2.7.10.1]
  FLT4 (102123168): vascular endothelial growth factor receptor 3 isoform X1 [K05097; EC 2.7.10.1]
  KDR (102136227): vascular endothelial growth factor receptor 2 [K05098; EC 2.7.10.1]
  MET (102123512): hepatocyte growth factor receptor isoform X1 [K05099; EC 2.7.10.1]
  RYK (101925454): tyrosine-protein kinase RYK isoform X1 [K05128; EC 2.7.10.1]
  GABRA4 (101865036): gamma-aminobutyric acid receptor subunit alpha-4 [K05175]
  GABRA2 (102121641): gamma-aminobutyric acid receptor subunit alpha-2 isoform X3 [K05175]
  GABRA3 (102131510): gamma-aminobutyric acid receptor subunit alpha-3 isoform X1 [K05175]
  GABRA5 (102132191): gamma-aminobutyric acid receptor subunit alpha-5 isoform X1 [K05175]
  GABRA6 (102138159): gamma-aminobutyric acid receptor subunit alpha-6 isoform X1 [K05175]
  GABRA1 (102139513): gamma-aminobutyric acid receptor subunit alpha-1 [K05175]
  GABRB1 (101866597): gamma-aminobutyric acid receptor subunit beta-1 isoform X1 [K05181]
  GABRB3 (102131281): gamma-aminobutyric acid receptor subunit beta-3 isoform X1 [K05181]
  GABRB2 (102136509): gamma-aminobutyric acid receptor subunit beta-2 isoform X1 [K05181]
  GABRD (102117789): gamma-aminobutyric acid receptor subunit delta isoform X1 [K05184]
  GABRE (102129821): gamma-aminobutyric acid receptor subunit epsilon isoform X1 [K05185]
  GABRG1 (102120997): gamma-aminobutyric acid receptor subunit gamma-1 isoform X1 [K05186]
  GABRG3 (102133968): gamma-aminobutyric acid receptor subunit gamma-3 isoform X2 [K05186]
  GABRG2 (102141724): gamma-aminobutyric acid receptor subunit gamma-2 isoform X3 [K05186]
  GABRP (102136892): gamma-aminobutyric acid receptor subunit PI [K05189]
  GABRR3 (101925526): gamma-aminobutyric acid receptor subunit rho-3 [K05190]
  GABRR2 (102122520): gamma-aminobutyric acid receptor subunit rho-2 [K05190]
  GABRR1 (102122888): gamma-aminobutyric acid receptor subunit rho-1 [K05190]
  GABRQ (102132167): gamma-aminobutyric acid receptor subunit theta isoform X1 [K05192]
  ATN1 (102132888): atrophin-1 (dentatorubral-pallidoluysian atrophy protein) [K05626]
  RERE (102120555): arginine-glutamic acid dipeptide repeats protein isoform X1 [K05628]
  CDH1 (102143513): cadherin-1 isoform X1 [K05689]
  CTNND1 (102122323): catenin delta-1 isoform X13 [K05690]
  CTNNA1 (102133059): catenin alpha-1 isoform X1 [K05691]
  CTNNA3 (102137432): catenin alpha-3 [K05691]
  CTNNA2 (102140007): catenin alpha-2 isoform X2 [K05691]
  ACTG1 (101925802): actin, cytoplasmic 2 [K05692]
  102118153: actin beta/gamma 1 [K05692]
  102120642: actin, cytoskeletal 4-like [K05692]
  ACTB (102139853): actin, cytoplasmic 1 [K05692]
  102145994: actin beta/gamma 1 [K05692]
  ACTN4 (102125329): alpha-actinin-4 isoform X3 [K05699]
  ACTN1 (102127552): alpha-actinin-1 isoform X2 [K05699]
  VCL (102121587): vinculin isoform X1 [K05700]
  TJP1 (102140934): tight junction protein 1 isoform X8 [K05701]
  AFDN (102124166): afadin isoform X1 [K05702]
  PTK2 (101925550): focal adhesion kinase 1 isoform X14 [K05725; EC 2.7.10.2]
  VAV3 (101865181): guanine nucleotide exchange factor VAV3 isoform X6 [K05730]
  VAV1 (101867234): proto-oncogene vav isoform X1 [K05730]
  VAV2 (102137531): guanine nucleotide exchange factor VAV2 isoform X1 [K05730]
  ARHGAP35 (102114959): rho GTPase-activating protein 35 [K05732]
  ENAH (102134090): protein enabled homolog isoform X1 [K05746]
  CYFIP2 (101866430): cytoplasmic FMR1-interacting protein 2 isoform X3 [K05749]
  CYFIP1 (102115023): cytoplasmic FMR1-interacting protein 1 isoform X1 [K05749]
  NCKAP1L (102116235): nck-associated protein 1-like isoform X1 [K05750]
  NCKAP1 (102139495): nck-associated protein 1 isoform X1 [K05750]
  ABI2 (101866966): abl interactor 2 isoform X3 [K05751]
  102127530: chromosome 3 open reading frame 10 [K05752]
  BRK1 (123571795): protein BRICK1 [K05752]
  WASF1 (102143377): actin-binding protein WASF1 isoform X1 [K05753]
  ARPC5 (101866570): actin-related protein 2/3 complex subunit 5 [K05754]
  ARPC5L (101867382): actin-related protein 2/3 complex subunit 5-like protein isoform X1 [K05754]
  102115869: actin-related protein 2/3 complex subunit 5-like [K05754]
  ARPC4 (102117320): actin-related protein 2/3 complex subunit 4 isoform X3 [K05755]
  ARPC3 (101925123): actin-related protein 2/3 complex subunit 3 [K05756]
  102135583: actin-related protein 2/3 complex subunit 3-like [K05756]
  ARPC1A (101866811): actin-related protein 2/3 complex subunit 1A isoform X1 [K05757]
  ARPC1B (101926790): actin-related protein 2/3 complex subunit 1B [K05757]
  ARPC2 (102142497): actin-related protein 2/3 complex subunit 2 isoform X1 [K05758]
  PTK2B (102130539): protein-tyrosine kinase 2-beta isoform X2 [K05871; EC 2.7.10.2]
  PALS1 (102143712): MAGUK p55 subfamily member 5 [K06091]
  MPDZ (101867016): multiple PDZ domain protein [K06095]
  AMOTL2 (102132597): angiomotin like [K06104]
  AMOTL1 (102138656): angiomotin like [K06104]
  PSENEN (102145886): gamma-secretase subunit PEN-2 [K06170]
  NCSTN (101865834): nicastrin isoform X2 [K06171]
  APH1A (101865043): gamma-secretase subunit APH-1A [K06172]
  APH1B (101925481): gamma-secretase subunit APH-1B isoform X2 [K06172]
  PPP1CC (101925057): serine/threonine-protein phosphatase PP1-gamma catalytic subunit [K06269; EC 3.1.3.16]
  PPP1CB (102133300): serine/threonine-protein phosphatase PP1-beta catalytic subunit isoform X1 [K06269; EC 3.1.3.16]
  PPP1CA (102138402): serine/threonine-protein phosphatase PP1-alpha catalytic subunit [K06269; EC 3.1.3.16]
  VASP (102137208): vasodilator-stimulated phosphoprotein isoform X1 [K06274]
  CDH5 (102134170): cadherin-5 [K06533]
  101865451: 14-3-3 protein epsilon [K06630]
  YWHAE (102140425): 14-3-3 protein epsilon isoform X1 [K06630]
  MOB1B (102138634): MOB kinase activator 1 [K06685]
  MOB1A (102144561): MOB kinase activator 1 [K06685]
  ADAM10 (101925715): disintegrin and metalloproteinase domain-containing protein 10 isoform X1 [K06704; EC 3.4.24.81]
  CDH2 (102134778): cadherin-2 [K06736]
  CDH3 (102142204): cadherin-3 isoform X1 [K06796]
  CDH4 (102134154): cadherin-4 [K06797]
  CDH7 (102126966): cadherin 7, type 2 [K06799]
  CDH8 (102125482): cadherin 8, type 2 [K06800]
  CDH10 (102137890): cadherin 10, type 2, T2-cadherin [K06802]
  CDH11 (102132388): cadherin 11, type 2, OB-cadherin [K06803]
  CDH12 (102134720): cadherin 12, type 2, N-cadherin 2 [K06804]
  CDH18 (102132545): cadherin 18, type 2 [K06805]
  CDH19 (102125053): cadherin 19, type 2 [K06806]
  CDH20 (102116962): cadherin 20, type 2 [K06807]
  CDH13 (102122765): cadherin 13, H-cadherin [K06808]
  CDH15 (102122414): cadherin-15 isoform X1 [K06809]
  CDH16 (102116872): cadherin 16, KSP-cadherin [K06810]
  CDH17 (102129651): cadherin 17, LI cadherin [K06811]
  CDH22 (102121097): cadherin 22 [K06812]
  102116847: cadherin 23 [K06813]
  IKBKB (102146604): inhibitor of nuclear factor kappa-B kinase subunit beta isoform X1 [K07209; EC 2.7.11.10]
  IKBKG (102115368): NF-kappa-B essential modulator isoform X1 [K07210]
  135964355: NF-kappa-B essential modulator isoform X1 [K07210]
  GJA1 (101867099): gap junction alpha-1 protein [K07372]
  DSG1 (102129156): desmoglein 1 [K07596]
  DSG2 (102128124): desmoglein 2 [K07597]
  DSG3 (102128782): desmoglein 3 [K07598]
  DSG4 (102129535): desmoglein 4 [K07599]
  DSC1 (102129916): desmocollin 1 [K07600]
  DSC2 (102130569): desmocollin-2 isoform X1 [K07601]
  DSC3 (102131201): desmocollin 3 [K07602]
  102115317: keratin, type I cytoskeletal 18-like [K07604]
  102117382: keratin, type I cytoskeletal 18-like [K07604]
  KRT40 (102121062): keratin, type I cytoskeletal 40 [K07604]
  KRT39 (102121439): keratin, type I cytoskeletal 39 [K07604]
  KRT23 (102121829): keratin, type I cytoskeletal 23 [K07604]
  KRT20 (102122225): keratin, type I cytoskeletal 20 [K07604]
  KRT12 (102122834): keratin, type I cytoskeletal 12 [K07604]
  KRT10 (102123201): keratin, type I cytoskeletal 10 isoform X2 [K07604]
  KRT33A (102127570): keratin, type I cuticular Ha3-I [K07604]
  102127963: keratin, type I cuticular Ha3-II [K07604]
  102127965: keratin, type I cytoskeletal 18-like [K07604]
  KRT34 (102128372): keratin, type I cuticular Ha4 [K07604]
  102128765: keratin, type I cuticular Ha1 [K07604]
  102129383: keratin, type I cuticular Ha7-like [K07604]
  KRT37 (102129765): keratin, type I cuticular Ha7 [K07604]
  102130077: keratin, type I cytoskeletal 18-like [K07604]
  KRT38 (102130411): keratin, type I cuticular Ha8 [K07604]
  KRT32 (102130806): keratin, type I cuticular Ha2 [K07604]
  KRT35 (102131180): keratin, type I cuticular Ha5 [K07604]
  KRT18 (102131230): keratin, type I cytoskeletal 18 [K07604]
  KRT36 (102131577): keratin, type I cuticular Ha6 [K07604]
  KRT13 (102131960): keratin, type I cytoskeletal 13 [K07604]
  KRT15 (102132589): keratin, type I cytoskeletal 15 [K07604]
  KRT19 (102133217): keratin, type I cytoskeletal 19 [K07604]
  KRT9 (102133607): keratin, type I cytoskeletal 9 [K07604]
  KRT14 (102133997): keratin, type I cytoskeletal 14 [K07604]
  KRT16 (102134405): keratin, type I cytoskeletal 16 [K07604]
  102134689: type I keratin, acidic [K07604]
  KRT17 (102134759): keratin, type I cytoskeletal 17 [K07604]
  102140578: keratin, type I cytoskeletal 24 [K07604]
  KRT26 (102140971): keratin, type I cytoskeletal 26 [K07604]
  102141193: keratin, type I cytoskeletal 18-like [K07604]
  KRT25 (102141368): keratin, type I cytoskeletal 25 [K07604]
  KRT28 (102141759): keratin, type I cytoskeletal 28 [K07604]
  KRT27 (102142160): keratin, type I cytoskeletal 27 [K07604]
  102144268: keratin, type I cytoskeletal 18-like [K07604]
  102145782: LOW QUALITY PROTEIN: keratin, type I cytoskeletal 19-like [K07604]
  107126985: keratin, type I cytoskeletal 18-like [K07604]
  123574677: keratin, type I cytoskeletal 18 [K07604]
  KRT72 (101866690): keratin, type II cytoskeletal 72 [K07605]
  KRT80 (102117131): keratin, type II cytoskeletal 80 isoform X1 [K07605]
  102118953: keratin, type II cuticular Hb1-like [K07605]
  KRT7 (102119341): keratin, type II cytoskeletal 7 [K07605]
  102119711: keratin, type II cuticular Hb3 [K07605]
  102120099: keratin, type II cuticular Hb6 [K07605]
  KRT81 (102120484): keratin, type II cuticular Hb1 [K07605]
  102120872: keratin, type II cuticular Hb5 [K07605]
  102120983: LOW QUALITY PROTEIN: keratin, type II cuticular Hb5-like [K07605]
  KRT84 (102121243): keratin, type II cuticular Hb4 isoform X1 [K07605]
  102121355: keratin, type II cytoskeletal 2 oral-like [K07605]
  KRT82 (102121620): keratin, type II cuticular Hb2 [K07605]
  KRT75 (102122012): keratin, type II cytoskeletal 75 [K07605]
  KRT3 (102123129): keratin, type II cytoskeletal 3 [K07605]
  KRT76 (102123775): keratin, type II cytoskeletal 2 oral [K07605]
  KRT77 (102124162): keratin, type II cytoskeletal 1b [K07605]
  KRT1 (102124575): keratin, type II cytoskeletal 1 [K07605]
  KRT2 (102125208): keratin, type II cytoskeletal 2 epidermal [K07605]
  KRT73 (102125598): keratin, type II cytoskeletal 73 [K07605]
  KRT74 (102126637): keratin, type II cytoskeletal 74 [K07605]
  KRT71 (102126991): keratin, type II cytoskeletal 71 [K07605]
  KRT5 (102127375): keratin, type II cytoskeletal 5 [K07605]
  KRT6A (102128005): keratin, type II cytoskeletal 6A [K07605]
  102128687: keratin, type II cytoskeletal 6C [K07605]
  KRT4 (102129306): keratin, type II cytoskeletal 4 [K07605]
  KRT79 (102129700): keratin, type II cytoskeletal 79 [K07605]
  KRT78 (102130074): keratin, type II cytoskeletal 78 [K07605]
  KRT8 (102130469): keratin, type II cytoskeletal 8 [K07605]
  102138832: keratin, type II cytoskeletal 8-like [K07605]
  102142476: keratin, type II cytoskeletal 8-like [K07605]
  123567642: keratin, type II cytoskeletal 6A-like [K07605]
  VIM (101864871): vimentin [K07606]
  DES (102118855): desmin [K07610]
  KRAS (102131483): GTPase KRas isoform X1 [K07827]
  NRAS (102137913): GTPase NRas [K07828]
  RRAS (102131991): ras-related protein R-Ras [K07829]
  RRAS2 (102143296): ras-related protein R-Ras2 isoform X1 [K07830]
  MRAS (101865297): ras-related protein M-Ras isoform X1 [K07831]
  RAC2 (102137056): ras-related C3 botulinum toxin substrate 2 [K07860]
  RAC3 (102143597): ras-related C3 botulinum toxin substrate 3 isoform X1 [K07861]
  LATS1 (102126115): serine/threonine-protein kinase LATS1 isoform X3 [K08791; EC 2.7.11.1]
  LATS2 (102131003): serine/threonine-protein kinase LATS2 isoform X1 [K08791; EC 2.7.11.1]
  CSNK1A1 (102118238): casein kinase I isoform X2 [K08957; EC 2.7.11.1]
  CSNK1A1L (102140841): casein kinase I [K08957; EC 2.7.11.1]
  TEAD2 (102116489): transcriptional enhancer factor TEF-4 isoform X1 [K09448]
  TEAD1 (102121161): transcriptional enhancer factor TEF-1 isoform X11 [K09448]
  TEAD3 (102122772): transcriptional enhancer factor TEF-5 isoform X1 [K09448]
  TEAD4 (102144890): transcriptional enhancer factor TEF-3 isoform X1 [K09448]
  JUP (102136550): junction plakoglobin [K10056]
  MYO1B (101865091): unconventional myosin-Ib isoform X1 [K10356]
  MYO1C (101867130): unconventional myosin-Ic isoform X1 [K10356]
  MYO1H (101867307): unconventional myosin-Ih isoform X1 [K10356]
  MYO1G (102114840): unconventional myosin-Ig [K10356]
  MYO1A (102116998): unconventional myosin-Ia isoform X1 [K10356]
  MYO1D (102130540): unconventional myosin-Id isoform X1 [K10356]
  MYO1E (102130659): unconventional myosin-Ie [K10356]
  MYO1F (102143753): unconventional myosin-If [K10356]
  MYO7A (102142255): unconventional myosin-VIIa isoform X5 [K10359]
  FMN1 (102124221): formin 1 [K10367]
  DSP (102145051): desmoplakin isoform X1 [K10381]
  PKP1 (102133972): plakophilin 1 [K10387]
  PKP2 (102126874): plakophilin 2 [K12642]
  ERBIN (102136355): erbb2-interacting protein [K12796]
  PPP1R1B (102143463): protein phosphatase 1 regulatory subunit 1B isoform X1 [K15494]
  YWHAQ (101866542): 14-3-3 protein theta [K16197]
  YWHAB (101926442): 14-3-3 protein beta/alpha [K16197]
  YWHAZ (102115184): 14-3-3 protein zeta/delta [K16197]
  102138573: 14-3-3 protein theta-like [K16197]
  107126481: LOW QUALITY PROTEIN: 14-3-3-like protein GF14 omicron [K16197]
  123573615: 14-3-3 protein theta-like [K16197]
  YWHAH (101926535): 14-3-3 protein eta [K16198]
  YWHAG (102131212): 14-3-3 protein gamma [K16198]
  102136630: protocadherin alpha [K16493]
  102116405: protocadherin beta [K16494]
  PCDHB3 (102119121): protocadherin beta [K16494]
  PCDHB10 (102119504): protocadherin beta [K16494]
  PCDHB12 (102119878): protocadherin beta [K16494]
  PCDHB1 (102135968): protocadherin beta [K16494]
  102142377: protocadherin beta [K16494]
  102143015: protocadherin beta [K16494]
  PCDHB2 (102144071): protocadherin beta [K16494]
  PCDHB16 (102144457): protocadherin beta [K16494]
  102144815: protocadherin beta [K16494]
  PCDHB7 (102145189): protocadherin beta [K16494]
  102145552: protocadherin beta [K16494]
  PCDHB14 (102146198): protocadherin beta [K16494]
  102146571: protocadherin beta [K16494]
  107130077: protocadherin beta [K16494]
  PCDHB11 (107130078): protocadherin beta [K16494]
  PCDHB13 (107130079): protocadherin beta [K16494]
  PCDHGB3 (107130081): protocadherin gamma subfamily B [K16496]
  PCDHGB1 (107130082): protocadherin gamma subfamily B [K16496]
  PCDH7 (102118854): protocadherin delta 1 [K16498]
  PCDH1 (102126413): protocadherin delta 1 [K16498]
  PCDH9 (102128886): protocadherin delta 1 [K16498]
  PCDH11X (102130483): protocadherin delta 1 [K16498]
  PCDH20 (102138455): protocadherin delta 1 [K16498]
  PCDH8 (102125175): protocadherin 12/17/18, delta 2 [K16499]
  PCDH10 (102125632): protocadherin 12/17/18, delta 2 [K16499]
  PCDH12 (102129092): protocadherin 12/17/18, delta 2 [K16499]
  PCDH18 (102130499): protocadherin 12/17/18, delta 2 [K16499]
  PCDH17 (102131587): protocadherin 12/17/18, delta 2 [K16499]
  PCDH19 (102141579): protocadherin 12/17/18, delta 2 [K16499, K28837]
  PCDH15 (102116337): protocadherin-15 [K16500]
  FAT3 (102120264): protocadherin Fat 3 isoform X3 [K16506]
  FAT1 (102144446): protocadherin Fat 1 isoform X1 [K16506]
  FAT2 (102146697): protocadherin Fat 2 [K16506]
  DCHS1 (102125003): protocadherin-16/23 [K16507]
  FAT4 (102139504): protocadherin Fat 4 [K16669]
  LIMD1 (102129412): LIM domain-containing protein [K16682]
  AJUBA (102137906): LIM domain-containing protein [K16682]
  NF2 (102139594): merlin [K16684]
  WWC1 (102120147): protein KIBRA [K16685]
  SAV1 (101925164): scaffold protein salvador [K16686]
  YAP1 (102134227): transcriptional coactivator YAP1 [K16687]
  WWTR1 (102142937): WW domain-containing transcription regulator protein 1 [K16820]
  ACTR2 (102117163): actin-related protein 2 [K17260]
  ROCK2 (102133054): rho-associated protein kinase 2 isoform X3 [K17388; EC 2.7.11.39]
  ACTR3B (102134164): actin-related protein 3B isoform X1 [K18584]
  ACTR3 (102146785): actin-related protein 3 [K18584]
  SHOC2 (102140457): leucine-rich repeat protein SHOC-2 isoform X2 [K19613]
  ANKRD6 (102119219): ankyrin repeat domain-containing protein 6 [K21435]
  USH1C (102117394): harmonin [K21877]
  USH1G (102137689): Usher syndrome type-1G protein [K21878]
  TMC7 (101865212): transmembrane channel-like protein [K21988]
  TMC8 (102115691): transmembrane channel-like protein [K21988]
  TMC6 (102116325): transmembrane channel-like protein [K21988]
  TMC4 (102119073): transmembrane channel-like protein [K21988]
  TMC2 (102130970): transmembrane channel-like protein [K21988]
  TMC3 (102135849): transmembrane channel-like protein [K21988]
  TMC1 (102141745): transmembrane channel-like protein [K21988]
  TMC5 (102142466): transmembrane channel-like protein [K21988]
  CDH26 (102127603): cadherin 26 [K22658]
  LIMA1 (101865889): LIM domain and actin-binding protein 1 [K23026]
  EVL (101866983): Ena/VASP-like protein [K23487]
  CTNND2 (102117385): catenin delta-2 [K23491]
  CIB2 (102137784): calcium and integrin-binding protein 2 [K23837]
  LHFPL1 (102117018): LHFPL tetraspan subfamily member protein [K23893]
  LHFPL6 (102119424): LHFPL tetraspan subfamily member protein [K23893]
  LHFPL3 (102133520): LHFPL tetraspan subfamily member protein [K23893]
  LHFPL4 (102143216): LHFPL tetraspan subfamily member protein [K23893]
  LHFPL2 (102147173): LHFPL tetraspan subfamily member protein [K23893]
  LHFPL5 (107126418): LHFPL tetraspan subfamily member protein [K23893]
  TMIE (102145868): transmembrane inner ear expressed protein [K23907]
  PKP3 (102116034): plakophilin 3 [K28841]

Name of this pathway: Cadherin signaling - Macaca fascicularis (crab-eating macaque)
KEGG pathway mcf04519
